# Coenzyme metabolism > tetrapyrrol biosynthesis > heme biosynthesis and modification > heme oxygenase

Organism: Brassica napus
Source: MapMan bin assignment (PLAZA 5.0)

Genes assigned to this bin (9):
- A09p33600
- C09p23000
- A09p37320
- A07p17710
- C05p32240
- A09p18430
- C05p27770
- C07p25660
- A09p18400

Identifier: 7.12.5.2
Parent bin: Coenzyme metabolism > tetrapyrrol biosynthesis > heme biosynthesis and modification
